# Lrig2
Organism: Mus musculus (translated from human by orthology)
Evidence: text mining, prediction, high-throughput screens or automatic expansion of pathway diagrams; not curated as such by hand
Identifier: Q52KR2
Protein name: Leucine-rich repeats and immunoglobulin-like domains protein 2

Text-mined or predicted regulation:
Transcription factors without a cited paper, each regulates transcription of Lrig2: Cebpa, E2f1, Egr1, Esr1, Ets1, Foxa1, Foxp1, Gata2, Gata3, Mitf, Prdm14, Stat1, Tfap2c, Znf263 [PAZAR, DoRothEA confidence D]; Ctcf [ENCODE-proximal, PAZAR, DoRothEA confidence D]; Hnf4a [HOCOMOCO, JASPAR, PAZAR, DoRothEA confidence C]